AMP biosynthesis via salvage pathway in Amycolatopsis umgeniensis

Class: Purine metabolism. Proteins placed by automatic annotation (unreviewed entries).

Sub-pathway: AMP from ADP
Step 1 of 1: adenylate kinase (EC 2.7.4.3). Genes: adk (HDA45_004908, A0A841B7D1)
  AMP + ATP = 2 ADP [RHEA:12973]

Sub-pathway: AMP from adenine
Step 1 of 1: adenine phosphoribosyltransferase (EC 2.4.2.7). Genes: apt (HDA45_000543, A0A841ARD6)
  AMP + diphosphate = 5-phospho-alpha-D-ribose 1-diphosphate + adenine [RHEA:16609]
